Malonyl-CoA biosynthesis in Flavobacterium nackdongense

Class: Lipid metabolism. Proteins placed by automatic annotation (unreviewed entries).

Sub-pathway: malonyl-CoA from acetyl-CoA
Step 1 of 1: biotin carboxylase (EC 6.3.4.14). Genes: accC (E1750_09825, A0A4P6YE65)
  N(6)-biotinyl-L-lysyl-[protein] + hydrogencarbonate + ATP = N(6)-carboxybiotinyl-L-lysyl-[protein] + ADP + phosphate + H(+) [RHEA:13501]
Step 1 of 1: acetyl-CoA carboxytransferase (EC 2.1.3.15). Genes: accA (E1750_15595, A0A4P6YAJ2), accD (E1750_08725, A0A4P6YEN5)
  N(6)-carboxybiotinyl-L-lysyl-[protein] + acetyl-CoA = N(6)-biotinyl-L-lysyl-[protein] + malonyl-CoA [RHEA:54728]

Not placed at a step:
Other members. Genes: accC (E1750_05675, A0A4P6YCF7)
